Cysteine biosynthesis in Salinispora tropica CNB-440

Genome GCF_000016425.1 (Actinomycetota); 7 of 8 orthologous groups present.

- CysN, Sulfate adenylyltransferase large subunit (COG2895; EC 2.7.7.4): STROP_RS04025 (WP_011904705.1, 435 aa)
- MET3, Sulfate adenylyltransferase small subunit (COG2046; EC 2.7.7.4): STROP_RS19070 (WP_012014998.1, 508 aa)
- CysC, Adenylylsulfate kinase (COG0529; EC 2.7.1.25): STROP_RS19070 (WP_012014998.1, 508 aa)
- CysH, Phosphoadenylyl sulfate (PAPS) reductase (COG0175; EC 1.8.4.8): STROP_RS04020 (WP_011904704.1, 303 aa), STROP_RS18610 (WP_012014909.1, 256 aa)
- CysI, Sulfite reductase beta subunit (hemoprotein) (COG0155; EC 1.8.1.2): STROP_RS18615 (WP_012014910.1, 569 aa)
- CysE, Serine acetyltransferase (COG1045; EC 2.3.1.30): STROP_RS08545 (WP_011905589.1, 182 aa)
- CysK, Cysteine synthase (COG0031; EC 2.5.1.47): STROP_RS04625 (WP_011904823.1, 456 aa), STROP_RS05560 (WP_011905005.1, 321 aa), STROP_RS11615 (WP_202944440.1, 342 aa), STROP_RS20605 (WP_026275174.1, 366 aa)
Not found in this genome: CysJ (COG0369)
